# Phytohormone action > brassinosteroid > perception and signal transduction > receptor complex > co-receptor protein kinase (BAK/SERK)

Organism: Vanilla planifolia
Source: MapMan bin assignment (PLAZA 5.0)

Genes assigned to this bin (4):
HPP92_027694 HPP92_016805 HPP92_016819 HPP92_011237

Identifier: 11.3.2.1.2
Parent bin: Phytohormone action > brassinosteroid > perception and signal transduction > receptor complex
